# CFTR
Organism: Macaca mulatta
Protein name: Cystic fibrosis transmembrane conductance regulator

Ligands in cell-cell communication lists:
1. S100A10 (Protein S100-A10): listed by ConnectomeDB2025; inferred from the human pair; PMID 19847291